Non-homologous end-joining - Legionella oakridgensis
KEGG pathway lok03450
Organism: Legionella oakridgensis (Prokaryotes > Bacteria > other Gammaproteobacteria > Legionella)
Projected from a reference pathway through KEGG orthologs, so not all of it need apply to this organism.
Class: Genetic Information Processing > Replication and repair

Nonhomologous end joining (NHEJ) eliminates DNA double-strand breaks (DSBs) by direct ligation. NHEJ involves binding of the KU heterodimer to double-stranded DNA ends, recruitment of DNA-PKcs (MRX complex in yeast), processing of ends, and recruitment of the DNA ligase IV (LIG4)-XRCC4 complex, which brings about ligation. A recent study shows that bacteria accomplish NHEJ using just two proteins (Ku and DNA ligase), whereas eukaryotes require many factors. NHEJ repairs DSBs at all stages of the cell cycle, bringing about the ligation of two DNA DSBs without the need for sequence homology, and so is error-prone.

Genes:
Loa_02542: Ku protein, prokaryotic [K10979]
Loa_02405: DNA polymerase LigD, ligase domain protein [K01971; EC 6.5.1.1]
Loa_02404: putative eukaryotic-type DNA primase [K01971; EC 6.5.1.1]
ligD (Loa_02538): DNA ligase D [K01971; EC 6.5.1.1]
